A KEGG organism pathway
Organism: Hymenobacter swuensis (Prokaryotes > Bacteria > Bacteroidota > Hymenobacter)
Genes are placed on KEGG's reference pathway by orthology. The organism may not use every step.

## Reactions
- L-Methionine => S-Adenosyl-L-methionine. Orthophosphate + Diphosphate + S-Adenosyl-L-methionine <=> ATP + L-Methionine + H2O (R00177, EC 2.5.1.6). Catalysed by S-adenosylmethionine synthetase: Hsw_3682.
- cis-beta-D-Glucosyl-2-hydroxycinnamate => cis-2-Hydroxycinnamate. cis-beta-D-Glucosyl-2-hydroxycinnamate + H2O <=> cis-2-Hydroxycinnamate + D-Glucose (R04998, EC 3.2.1.21). Catalysed by beta-glucosidase: Hsw_2833, Hsw_3933, Hsw_1448, Hsw_1825; beta-glucosidase: Hsw_2448.

This pathway is Biosynthesis of various plant secondary metabolites - Hymenobacter swuensis.
KEGG pathway hsw00999
Class: Metabolism > Biosynthesis of other secondary metabolites
